D-alanine biosynthesis in Nocardia yunnanensis

Class: Amino-acid biosynthesis. Proteins placed by automatic annotation (unreviewed entries).

Sub-pathway: D-alanine from L-alanine
Step 1 of 1: alanine racemase (EC 5.1.1.1). Genes: D7D52_25735 (A0A386ZRM7)
  L-alanine = D-alanine [RHEA:20249]
